Spag16
Organism: Mus musculus (translated from human by orthology)
Identifier: Q8K450
Protein name: Sperm-associated antigen 16 protein

Regulation collected from pathway and interaction resources:
1. Ar (Androgen receptor) regulates transcription of Spag16 [HTRIdb; PMID 20610535]
2. E2f4 (Transcription factor E2F4) regulates transcription of Spag16 [HTRIdb; PMID 17531812]